MapMan bin: Redox homeostasis > thiol-based redox regulation > peroxiredoxin activities > typical 2-Cys peroxiredoxin (2-CysPrx)
Species: Brachypodium distachyon
Database: MapMan bin assignment (PLAZA 5.0)
Identifier: 10.4.2.1
Parent bin: Redox homeostasis > thiol-based redox regulation > peroxiredoxin activities

Genes assigned to this bin (2):
- LOC100823900 (2-Cys peroxiredoxin BAS1, chloroplastic)
- LOC100842398 (2-Cys peroxiredoxin BAS1, chloroplastic)
